A KEGG organism pathway
Organism: Brucella pseudintermedia (Prokaryotes > Bacteria > Alphaproteobacteria > Brucella)
Derived from the reference map by orthology, which does not show that the pathway is active here.

Reaction sequence 1:
Step 1: Nitrate <=> Nitrite. Nitrite + Acceptor + H2O <=> Nitrate + Reduced acceptor (R00798, EC 1.7.99.-). Catalysed by nitrate reductase / nitrite oxidoreductase, alpha subunit: NIK97_15455; nitrate reductase / nitrite oxidoreductase, beta subunit: narH (NIK97_15450); nitrate reductase gamma subunit: narI (NIK97_15440).
Step 2: Nitrite => Nitric oxide. Nitric oxide + H2O + Ferricytochrome c <=> Nitrite + Ferrocytochrome c + H+ (R00783, EC 1.7.2.1). Catalysed by nitrite reductase (NO-forming): nirK (NIK97_01680). Alternatively: Nitric oxide + H2O + Oxidized azurin <=> Nitrite + Reduced azurin + H+ (R00785, EC 1.7.2.1). Catalysed by nitrite reductase (NO-forming): nirK.
Step 3: Nitric oxide => Nitrous oxide. 2 Nitric oxide + 2 Ferrocytochrome c + 2 H+ <=> Nitrous oxide + 2 Ferricytochrome c + H2O (R00294, EC 1.7.2.5). Catalysed by nitric oxide reductase subunit C: NIK97_01645; nitric oxide reductase subunit B: NIK97_01640.
Step 4: Nitrous oxide => Nitrogen. Nitrogen + 2 Ferricytochrome c + H2O <=> Nitrous oxide + 2 Ferrocytochrome c + 2 H+ (R02804, EC 1.7.2.4). Catalysed by nitrous-oxide reductase: nosZ (NIK97_15970).

Further reactions:
- Nitrate => Nitrite. Nitrate + Hydroquinone <=> Nitrite + Quinone + H2O (R09497, EC 1.7.5.1). Catalysed by nitrate reductase / nitrite oxidoreductase, alpha subunit: NIK97_15455; nitrate reductase / nitrite oxidoreductase, beta subunit: narH; nitrate reductase gamma subunit: narI.
- Ammonia => L-Glutamine. ATP + L-Glutamate + Ammonia <=> ADP + Orthophosphate + L-Glutamine (R00253, EC 6.3.1.2). Catalysed by glutamine synthetase: glnA (NIK97_03250), NIK97_18770, NIK97_19405, NIK97_19635.
- L-Glutamate <=> Ammonia. L-Glutamate + NAD+ + H2O <=> 2-Oxoglutarate + Ammonia + NADH + H+ (R00243, EC 1.4.1.2). Catalysed by glutamate dehydrogenase: NIK97_07645.
- L-Glutamate <=> Ammonia. L-Glutamate + NADP+ + H2O <=> 2-Oxoglutarate + Ammonia + NADPH + H+ (R00248, EC 1.4.1.13, 1.4.1.4). Catalysed by glutamate dehydrogenase (NADP+): NIK97_10530; glutamate synthase (NADPH) large chain: gltB (NIK97_16550); glutamate synthase (NADPH) small chain: NIK97_16555.
- L-Glutamine => L-Glutamate. 2 L-Glutamate + NADP+ <=> L-Glutamine + 2-Oxoglutarate + NADPH + H+ (R00114, EC 1.4.1.13). Catalysed by glutamate synthase (NADPH) large chain: gltB; glutamate synthase (NADPH) small chain: NIK97_16555.
- CO2 => HCO3-. HCO3- + H+ <=> CO2 + H2O (R10092, EC 4.2.1.1). Catalysed by carbonic anhydrase: NIK97_07690, can (NIK97_15640); carbonic anhydrase: NIK97_04040.
- 2-Nitropropane => Nitrite. Ethylnitronate + Oxygen + Reduced FMN <=> Acetaldehyde + Nitrite + FMN + H2O (R00025, EC 1.13.12.16). Catalysed by nitronate monooxygenase: NIK97_19125.

Other genes on the map:
- NIK97_15460: MFS transporter [K02575]

Compounds on the reference map, across all species:
Oxygen; CO2; Ammonia; L-Glutamate; Formate; L-Glutamine; Nitrite; Carbamoyl phosphate; Hydroxylamine; Nitrate; HCO3-; Formamide; Nitric oxide; Nitrogen; Nitrile; Nitrous oxide; Cyanate; Carbamate; Hydrazine; Nitroalkane

This pathway is Nitrogen metabolism - Brucella pseudintermedia.
KEGG pathway bpsn00910
Class: Metabolism > Energy metabolism

The biological process of the nitrogen cycle is a complex interplay among different microorganisms catalyzing different reactions, where nitrogen is found in various oxidation states ranging from +5 in nitrate to -3 in ammonia. The core nitrogen cycle involves four reduction pathways and two oxidation pathways. Nitrogen fixation is the process of reducing atmospheric molecular nitrogen to ammonia, a biologically useful reduced form incorporated into amino acids and other vital compounds. The ability of fixing atmospheric nitrogen by the nitrogenase enzyme complex is present in restricted prokaryotes (diazotrophs). The other reduction pathways are assimilatory nitrate reduction and dissimilatory nitrate reduction both for conversion to ammonia, and denitrification. Denitrification is a respiration in which nitrate or nitrite is reduced as a terminal electron acceptor under low oxygen or anoxic conditions, producing gaseous nitrogen compounds (N2, NO and N2O) to the atmosphere. The two oxidation pathways are nitrification and anaerobic ammonium oxidation (anammox). Nitrification is the oxidation of ammonia (NH3) with oxygen into nitrite followed by the oxidation of nitrite into nitrate. The first step is performed by ammonia-oxidizing microorganisms (e.g., Nitrosomonas and Nitrosococcus) and the second step by nitrite-oxidizing microorganisms (e.g., Nitrobacter). Anammox is a biochemical process of oxidizing ammonium (NH4+) into dinitrogen gas (N2) using nitrite as an electron acceptor. It occurs in the anammoxosome, a membrane bound compartment inside the cytoplasm, of anammox bacteria (e.g., Planctomycetes).

Modules complete in this genome:
- Denitrification, nitrate => nitrogen (M00529)

Related pathways:
- Arginine biosynthesis; Alanine, aspartate and glutamate metabolism; Cyanoamino acid metabolism; Glyoxylate and dicarboxylate metabolism; Methane metabolism; Other carbon fixation pathways
